D-glycero-D-manno-heptose 7-phosphate biosynthesis in Litchfieldella anticariensis FP35 = DSM 16096

Class: Carbohydrate biosynthesis. Proteins placed by automatic annotation (unreviewed entries).

Sub-pathway: D-glycero-alpha-D-manno-heptose 7-phosphate and D-glycero-beta-D-manno-heptose 7-phosphate from sedoheptulose 7-phosphate
Step 1 of 1: D-sedoheptulose-7-phosphate isomerase (EC 5.3.1.28). Genes: gmhA (L861_00660, S2L7R6)
  2 D-sedoheptulose 7-phosphate = D-glycero-alpha-D-manno-heptose 7-phosphate + D-glycero-beta-D-manno-heptose 7-phosphate [RHEA:27489]
